Flp/Tad pili in Sulfuritortus calidifontis J1A

Genome GCF_003967275.1 (Betaproteobacteria); 1 of 12 orthologous groups present.

- TadD, Flp/Tad pilus assembly pilotin TadD, contains TPR repeats (COG5010): EL388_RS02130 (WP_126458914.1, 583 aa)
Not found in this genome: CpaA (COG4960), CpaB (COG3745), CpaC (COG4964), CpaE (COG4963), CpaF (COG4962), Flp (COG3847), RcpB (COG6008), TadB (COG4965), TadC (COG2064), TadE (COG4961), TadF (COG6007)
